Histidine biosynthesis in Parvularcula bermudensis HTCC2503

Genome GCF_000152825.2 (Alphaproteobacteria); 9 of 11 orthologous groups present.

- PrsA, Phosphoribosylpyrophosphate synthetase (COG0462; EC 2.7.6.1): PB2503_RS08180 (WP_013300768.1, 314 aa)
- HisG, ATP phosphoribosyltransferase (COG0040; EC 2.4.2.17): PB2503_RS01565 (WP_013299458.1, 303 aa)
- HisI2, Phosphoribosyl-ATP pyrophosphohydrolase (COG0140; EC 3.6.1.31): PB2503_RS04995 (WP_013300144.1, 109 aa)
- HisI1, Phosphoribosyl-AMP cyclohydrolase (COG0139; EC 3.5.4.19): PB2503_RS01170 (WP_013299381.1, 137 aa)
- HisA, Phosphoribosylformimino-5-aminoimidazole carboxamide ribonucleotide (ProFAR) isomerase (COG0106; EC 5.3.1.16): PB2503_RS05005 (WP_041534895.1, 245 aa)
- HisF, Imidazole glycerol-phosphate, synthase subunit (COG0107; EC 4.3.2.10): PB2503_RS05000 (WP_013300145.1, 254 aa)
- HisH, Imidazole glycerol-phosphate synthase, glutamine amidotransferase subunit (COG0118; EC 4.3.2.10): PB2503_RS05010 (WP_013300146.1, 210 aa)
- HisB2, Imidazole glycerol-phosphate dehydratase (COG0131; EC 4.2.1.19): PB2503_RS05030 (WP_013300150.1, 205 aa)
- HisD, Histidinol dehydrogenase (COG0141; EC 1.1.1.23): PB2503_RS01535 (WP_013299453.1, 432 aa)
Not found in this genome: HisB1/GmhB (COG0241), HIS2 (COG1387)
